Pathway: Benzoate degradation - Frateuria aurantia
KEGG pathway fau00362
Organism: Frateuria aurantia (Prokaryotes > Bacteria > other Gammaproteobacteria > Frateuria)
Derived from the reference map by orthology, which does not show that the pathway is active here.
Class: Metabolism > Xenobiotics biodegradation and metabolism

Reactions:
- Cyclohexane-1-carboxylate => trans-4-Hydroxycyclohexanecarboxylate. Cyclohexane-1-carboxylate + 2 Reduced ferredoxin + Oxygen + 2 H+ <=> trans-4-Hydroxycyclohexanecarboxylate + 2 Oxidized ferredoxin + H2O (R13327, EC 1.14.15.40). Catalysed by 3-phenylpropionate/trans-cinnamate dioxygenase ferredoxin reductase component: Fraau_2257.
- 3-Oxoadipyl-CoA => Succinyl-CoA + Acetyl-CoA. Succinyl-CoA + Acetyl-CoA <=> CoA + 3-Oxoadipyl-CoA (R00829, EC 2.3.1.16). Catalysed by acetyl-CoA acyltransferase: Fraau_2021.
- 2-Carboxy-2,5-dihydro-5-oxofuran-2-acetate <=> 2-Oxo-2,3-dihydrofuran-5-acetate. 2-Carboxy-2,5-dihydro-5-oxofuran-2-acetate <=> 2-Oxo-2,3-dihydrofuran-5-acetate + CO2 (R03470, EC 4.1.1.44). Catalysed by 4-carboxymuconolactone decarboxylase: Fraau_1667.
- 3-Hydroxypimeloyl-CoA => 3-Oxopimeloyl-CoA. 3-Hydroxypimeloyl-CoA + NAD+ <=> 3-Oxopimeloyl-CoA + NADH + H+ (R05305, EC 1.1.1.35). Catalysed by 3-hydroxyacyl-CoA dehydrogenase: Fraau_2020.
- 3-Oxopimeloyl-CoA => Glutaryl-CoA. 3-Oxopimeloyl-CoA + CoA <=> Glutaryl-CoA + Acetyl-CoA (R05586, EC 2.3.1.16). Catalysed by acetyl-CoA acyltransferase: Fraau_2021.
- Acetoacetyl-CoA => Acetyl-CoA. 2 Acetyl-CoA <=> CoA + Acetoacetyl-CoA (R00238, EC 2.3.1.16, 2.3.1.9). Catalysed by acetyl-CoA C-acetyltransferase: Fraau_0834, Fraau_2225; acetyl-CoA acyltransferase: Fraau_2021.
